Valine, leucine, and isoleucine metabolism in Devosia epidermidihirudinis E84
Subsystem of EMBL GEMs Devosia epidermidihirudinis E84, a genome-scale metabolic model of Devosia epidermidihirudinis E84. It holds 18 reactions and 15 genes.
The model file names no subsystems; reactions are grouped by the subsystem or pathway that their identifiers have in BiGG, VMH, KEGG or MetaCyc, so a group may be only a fragment of its pathway.

1. 3-hydroxyisobutyryl-CoA hydrolase, EC 3.1.2.4
   H2O + (S)-3-Hydroxyisobutyryl-CoA → CoA + H+ + 3-Hydroxy-2-methylpropanoate  (cytosol)

2. 3-hydroxyisobutyrate dehydrogenase, EC 1.1.1.35
   NAD+ + 3-Hydroxy-2-methylpropanoate → H+ + NADH + (S)-Methylmalonate semialdehyde  (cytosol)

3. Acetolactate synthase, EC 2.2.1.6
   H+ + 2 Pyruvate → (S)-2-Acetolactate + CO2  (cytosol)
   Genes: WP_046140532.1 and WP_046140533.1

4. Ketol-acid reductoisomerase (2,3-dihydroxy-3-methylbutanoate), EC 1.1.1.86
   (R)-2,3-Dihydroxy-3-methylbutanoate + NADP+ ⇌ (S)-2-Acetolactate + H+ + NADPH  (cytosol)
   Genes: WP_046140552.1

5. Acyl CoA dehydrogenase  isobutyryl CoA, EC 1.3.99.2
   O2 + 2 Isobutyryl-CoA → 2 H2O + 2 2-Methylprop-2-enoyl-CoA  (cytosol)
   Genes: WP_052726655.1

6. Dihydroxy-acid dehydratase (2,3-dihydroxy-3-methylbutanoate), EC 4.2.1.9
   (R)-2,3-Dihydroxy-3-methylbutanoate → 3-Methyl-2-oxobutanoate + H2O  (cytosol)
   Genes: WP_046137533.1 or WP_046137645.1 or WP_046139155.1 or WP_046139881.1

7. 2-isopropylmalate synthase, EC 2.3.3.13
   3-Methyl-2-oxobutanoate + Acetyl-CoA + H2O → 3-Carboxy-3-hydroxy-4-methylpentanoate + CoA + H+  (cytosol)
   Genes: WP_046138002.1 or WP_046140555.1

8. 2-isopropylmalate hydratase, EC 4.2.1.33
   2-Isopropylmaleate + H2O ⇌ 3-Carboxy-3-hydroxy-4-methylpentanoate  (cytosol)
   Genes: WP_046139573.1 or (WP_046139573.1 and WP_046139592.1)

9. Valine transaminase, EC 2.6.1.6
   2-Oxoglutarate + L-Valine ⇌ 3-Methyl-2-oxobutanoate + L-Glutamate  (cytosol)
   Genes: WP_046137560.1

10. Isoleucine transaminase, EC 2.6.1.42
   2-Oxoglutarate + L-Isoleucine ⇌ (S)-3-Methyl-2-oxopentanoate + L-Glutamate  (cytosol)
   Genes: WP_046137560.1

11. Leucine transaminase (irreversible), EC 2.6.1.67
   4-Methyl-2-oxopentanoate + L-Glutamate → 2-Oxoglutarate + L-Leucine  (cytosol)
   Genes: WP_046137560.1

12. 3-isopropylmalate dehydrogenase, EC 1.1.1.85
   3-Carboxy-2-hydroxy-4-methylpentanoate + NAD+ → 3-Carboxy-4-methyl-2-oxopentanoate + H+ + NADH  (cytosol)
   Genes: WP_046139597.1

13. 2-Oxo-4-methyl-3-carboxypentanoate decarboxylation, EC 1.1.1.85
   3-Carboxy-4-methyl-2-oxopentanoate + H+ → 4-Methyl-2-oxopentanoate + CO2  (cytosol)
   Genes: none (spontaneous)

14. 3-isopropylmalate dehydratase, EC 4.2.1.33
   3-Carboxy-2-hydroxy-4-methylpentanoate ⇌ 2-Isopropylmaleate + H2O  (cytosol)
   Genes: WP_046139573.1 or (WP_046139573.1 and WP_046139592.1)

15. L-threonine deaminase, EC 4.3.1.19
   L-Threonine → 2-Oxobutanoate + Ammonium  (cytosol)
   Genes: WP_046139184.1

16. 2-aceto-2-hydroxybutanoate synthase, EC 2.2.1.6
   2-Oxobutanoate + H+ + Pyruvate → (S)-2-Aceto-2-hydroxybutanoate + CO2  (cytosol)
   Genes: WP_046140532.1 and WP_046140533.1

17. Ketol-acid reductoisomerase (2-Acetolactate), EC 1.1.1.86
   (S)-2-Aceto-2-hydroxybutanoate + H+ + NADPH ⇌ (R)-2,3-Dihydroxy-3-methylpentanoate + NADP+  (cytosol)
   Genes: WP_046140552.1

18. Dihydroxy-acid dehydratase (2,3-dihydroxy-3-methylpentanoate), EC 4.2.1.9
   (R)-2,3-Dihydroxy-3-methylpentanoate → (S)-3-Methyl-2-oxopentanoate + H2O  (cytosol)
   Genes: WP_046137533.1 or WP_046137645.1 or WP_046139155.1 or WP_046139881.1